Lysine biosynthesis in Planococcus antarcticus DSM 14505

Genome GCF_001687565.2 (Bacilli); 12 of 12 orthologous groups present.

- MetL1, Aspartate kinase (COG0527; EC 2.7.2.4): BBH88_RS07370 (WP_006830976.1, 405 aa), BBH88_RS13320 (WP_040852172.1, 454 aa)
  L-aspartate + ATP = 4-phospho-L-aspartate + ADP
- Asd, Aspartate-semialdehyde dehydrogenase (COG0136; EC 1.2.1.11): BBH88_RS11765 (WP_006828233.1, 344 aa)
  L-aspartate 4-semialdehyde + phosphate + NADP(+) = 4-phospho-L-aspartate + NADPH + H(+)
- DapA, 4-hydroxy-tetrahydrodipicolinate synthase (COG0329; EC 4.3.3.7): BBH88_RS16375 (WP_006831118.1, 296 aa)
  L-aspartate 4-semialdehyde + pyruvate = (2S,4S)-4-hydroxy-2,3,4,5-tetrahydrodipicolinate + H2O + H(+)
- DapB, 4-hydroxy-tetrahydrodipicolinate reductase (COG0289; EC 1.17.1.8): BBH88_RS11145 (WP_006829881.1, 266 aa)
  (1) (S)-2,3,4,5-tetrahydrodipicolinate + NAD(+) + H2O = (2S,4S)-4-hydroxy-2,3,4,5-tetrahydrodipicolinate + NADH + H(+). (2) (S)-2,3,4,5-tetrahydrodipicolinate + NADP(+) + H2O = (2S,4S)-4-hydroxy-2,3,4,5-tetrahydrodipicolinate + NADPH + H(+)
- DapD, Tetrahydrodipicolinate N-succinyltransferase (COG2171; EC 2.3.1.117): BBH88_RS12660 (WP_065536725.1, 237 aa)
  (S)-2,3,4,5-tetrahydrodipicolinate + succinyl-CoA + H2O = (S)-2-succinylamino-6-oxoheptanedioate + CoA
- AbgB, N-acetyldiaminopimelate deacetylase (COG1473; EC 3.5.1.47): BBH88_RS03820 (WP_065537238.1, 391 aa), BBH88_RS03825 (WP_065537237.1, 442 aa), BBH88_RS04745 (WP_065537165.1, 405 aa), BBH88_RS05440 (WP_006828324.1, 398 aa), BBH88_RS05695 (WP_065537137.1, 389 aa), BBH88_RS12655 (WP_065536726.1, 371 aa), BBH88_RS14395 (WP_065536605.1, 363 aa), BBH88_RS14915 (WP_065536586.1, 401 aa), BBH88_RS15235 (WP_065536562.1, 401 aa), BBH88_RS15570 (WP_006828993.1, 413 aa)
  N-acetyl-(2S,6S)-2,6-diaminopimelate + H2O = (2S,6S)-2,6-diaminopimelate + acetate
- DapF, Diaminopimelate epimerase (COG0253; EC 5.1.1.7): BBH88_RS08085 (WP_065537388.1, 277 aa), BBH88_RS10570 (WP_006831491.1, 317 aa)
  (2S,6S)-2,6-diaminopimelate = meso-2,6-diaminopimelate
- LysA, Diaminopimelate decarboxylase (COG0019; EC 4.1.1.20): BBH88_RS11415 (WP_006829827.1, 440 aa), BBH88_RS17475 (WP_006830395.1, 403 aa)
  meso-2,6-diaminopimelate + H(+) = L-lysine + CO2
- ARO8, 2-aminoadipate aminotransferase (COG1167; EC 2.6.1.39): BBH88_RS00065 (WP_006829491.1, 464 aa), BBH88_RS04245 (WP_065537204.1, 403 aa)
  L-2-aminoadipate + 2-oxoglutarate = 2-oxoadipate + L-glutamate
- LysX, LysW-2-aminoadipate ligase (COG0189; EC 6.3.2.43): BBH88_RS07490 (WP_065537040.1, 265 aa), BBH88_RS07495 (WP_065537039.1, 287 aa)
  [amino-group carrier protein]-C-terminal-L-glutamate + L-2-aminoadipate + ATP = [amino-group carrier protein]-C-terminal-N-(1,4-dicarboxybutan-1-yl)-L-glutamine + ADP + phosphate + H(+)
- Lys2b, 2-aminoadipate reductase (COG3320; EC 1.2.1.31): BBH88_RS12750 (WP_006831007.1, 359 aa)
  (1) (S)-2-amino-6-oxohexanoate + NADP(+) + H2O = L-2-aminoadipate + NADPH + 2 H(+). (2) (S)-2-amino-6-oxohexanoate + NAD(+) + H2O = L-2-aminoadipate + NADH + 2 H(+)
- Saccharopine reductase, EC 1.5.1.10 (COG1748): BBH88_RS01300 (WP_065536271.1, 384 aa), BBH88_RS15110 (WP_065536571.1, 388 aa)
